MapMan bin: RNA processing > RNA surveillance > mRNA deadenylation-dependent decay > mRNA deadenylation > CCR4-NOT complex > deadenylase component CAF1
Species: Brassica oleracea
Database: MapMan bin assignment (PLAZA 5.0)
Identifier: 16.4.2.1.2.2
Parent bin: RNA processing > RNA surveillance > mRNA deadenylation-dependent decay > mRNA deadenylation > CCR4-NOT complex

Genes assigned to this bin (4):
- BolC2t07144H
- BolC3t13698H
- BolC3t19200H
- BolC9t58309H
